Pyridoxal 5'-phosphate biosynthesis

Organism: Pisum sativum
Source: Plant Reactome R-PSA-1119594; GO: pyridoxal 5'-phosphate biosynthetic process (GO:0042823)

Inferred computationally, by protein orthology, from the curated rice pathway; names of forms and residue numbers follow that pathway's proteins.

Part of: Cofactor biosyntheses

Steps (the source gives no order):

Reaction 1: 1-deoxy-D-xylulose-5-phosphate synthase
Reaction: D-glyceraldehyde-3-phosphate + PYR -> 1-deoxy-D-xylulose 5-phosphate + CO2
Compartment: cytosol
Catalysed by: 1-deoxy-D-xylulose-5-phosphate synthase, 1-deoxy-D-xylulose-5-phosphate synthase activity (EC 2.2.1.7)
Where:
  D-glyceraldehyde-3-phosphate = glyceraldehyde 3-phosphate
  PYR = pyruvate
  1-deoxy-D-xylulose-5-phosphate synthase = any of Homologues of transketolase (LOC_OS05G33840.1), Psat5g027320
  Homologues of transketolase (LOC_OS05G33840.1) = any of Psat4g029960, Psat1g186560, Psat1g186480
Leads on, in another pathway, to: 2-C-methyl-D-erythritol-4-phosphate+NADP+->1-deoxy-D-xylulose 5-phosphate+NADPH (in Methylerythritol phosphate pathway)

Reaction 2: pyridoxal 5'-phosphate synthase
Reaction: PDXP + O2 -> H2O2 + PXLP
Compartment: cytosol
Catalysed by: Psat5g045400, pyridoxamine phosphate oxidase activity (EC 1.4.3.5)
Where:
  PDXP = pyridoxine 5'-phosphate
  PXLP = pyridoxal 5'-phosphate(2-)

Participating genes (5): Psat1g186480, Psat1g186560, Psat4g029960, Psat5g027320, Psat5g045400